# Galactose metabolism - Aureimonas sp. SA4125
KEGG pathway auz00052
Organism: Aureimonas sp. SA4125 (Prokaryotes > Bacteria > Alphaproteobacteria > Aureimonas)
Genes are placed on KEGG's reference pathway by orthology. The organism may not use every step.
Class: Metabolism > Carbohydrate metabolism

## Galactose degradation, Leloir pathway, galactose => alpha-D-glucose-1P (module M00632, partly present)
Step 1: D-Galactose <=> alpha-D-Galactose (R10619, EC 5.1.3.3). Catalysed by aldose 1-epimerase: Sa4125_01500.
Step 2: alpha-D-Galactose => alpha-D-Galactose 1-phosphate. Reaction R01092. No gene is listed for this step.
Step 3: alpha-D-Galactose 1-phosphate + UDP-glucose <=> UDP-alpha-D-galactose + D-Glucose 1-phosphate. Reaction R00955. No gene is listed for this step.
Step 4: UDP-alpha-D-galactose <=> UDP-glucose. UDP-glucose <=> UDP-alpha-D-galactose (R00291, EC 5.1.3.2). Catalysed by UDP-glucose 4-epimerase: Sa4125_09610.

## Further reactions
2-Dehydro-3-deoxy-D-galactonate => 2-Dehydro-3-deoxy-6-phospho-D-galactonate. ATP + 2-Dehydro-3-deoxy-D-galactonate <=> ADP + 2-Dehydro-3-deoxy-6-phospho-D-galactonate (R03387, EC 2.7.1.58). Catalysed by 2-dehydro-3-deoxygalactonokinase: Sa4125_16500.
2-Dehydro-3-deoxy-6-phospho-D-galactonate => D-Glyceraldehyde 3-phosphate. 2-Dehydro-3-deoxy-6-phospho-D-galactonate <=> Pyruvate + D-Glyceraldehyde 3-phosphate (R01064, EC 4.1.2.21). Catalysed by 2-dehydro-3-deoxyphosphogalactonate aldolase: Sa4125_16490.
Galactitol => D-Tagatose. Galactitol + NAD+ <=> D-Tagatose + NADH + H+ (R02928, EC 1.1.1.16). Catalysed by galactitol 2-dehydrogenase / sorbitol dehydrogenase: Sa4125_19490.
D-Tagatose <=> D-Tagatose 6-phosphate. ATP + D-Tagatose <=> ADP + D-Tagatose 6-phosphate (R02927, EC 2.7.1.101). Catalysed by tagatose kinase: Sa4125_19520.
D-Tagatose 6-phosphate <=> D-Fructose 6-phosphate (R11623, EC 5.1.3.40). Catalysed by D-tagatose 6-phosphate 4-epimerase: Sa4125_19780.
D-Galactose => D-Galactono-1,4-lactone. D-Galactose + NAD+ <=> D-Galactono-1,4-lactone + NADH + H+ (R01094, EC 1.1.1.48). Catalysed by D-galactose 1-dehydrogenase: gal (Sa4125_16520).
D-Galactose => D-Galactono-1,4-lactone. D-Galactose + NADP+ <=> D-Galactono-1,4-lactone + NADPH + H+ (R01097, EC 1.1.1.48). Catalysed by D-galactose 1-dehydrogenase: gal.
alpha-D-Glucose <=> alpha-D-Glucose 6-phosphate. ATP + alpha-D-Glucose <=> ADP + alpha-D-Glucose 6-phosphate (R01786, EC 2.7.1.2). Catalysed by glucokinase: glk (Sa4125_00660).
D-Glucose 1-phosphate <=> UDP-glucose. UTP + D-Glucose 1-phosphate <=> Diphosphate + UDP-glucose (R00289, EC 2.7.7.9). Catalysed by UTP--glucose-1-phosphate uridylyltransferase: Sa4125_10390.
D-Glucose 1-phosphate <=> alpha-D-Glucose 6-phosphate (R00959, EC 5.4.2.2). Catalysed by phosphoglucomutase: pgm (Sa4125_03760).
